A KEGG organism pathway
Organism: Nitrosospira multiformis (Prokaryotes > Bacteria > Betaproteobacteria > Nitrosospira)
Projected from a reference pathway through KEGG orthologs, so not all of it need apply to this organism.

[Interactions and regulation (reference wiring, genes placed by orthology)]
- Nmul_A0333 [cheA] activates Nmul_A0334 [cheB] by phosphorylation.
- The complex of Nmul_A1353 [fliN] + Nmul_A1352 [fliM] + Nmul_A1346 [fliG] acts indirectly on the complex of Nmul_A1307 [motA]/Nmul_A1314 [motA] + Nmul_A1308 [motB]/Nmul_A1315 [motB].

[Genes]
- Nmul_A0333: CheA signal transduction histidine kinase [K03407; EC 2.7.13.3]
- Nmul_A0329: CheW protein [K03408]
- Nmul_A0331: CheW protein [K03408]
- Nmul_A0334: response regulator receiver (CheY-like) modulated CheB methylesterase [K03412; EC 3.1.1.61, 3.5.1.44]
- Nmul_A0330: MCP methyltransferase, CheR-type [K00575; EC 2.1.1.80]
- Nmul_A1346: flagellar motor switch protein FliG [K02410]
- Nmul_A1352: flagellar motor switch protein FliM [K02416]
- Nmul_A1353: Surface presentation of antigens (SPOA) protein [K02417]
- Nmul_A1307: probable chemotaxis (motility protein A) transmembrane [K02556]
- Nmul_A1314: MotA/TolQ/ExbB proton channel [K02556]
- Nmul_A1308: OmpA/MotB [K02557]
- Nmul_A1315: OmpA/MotB [K02557]

This pathway is Bacterial chemotaxis - Nitrosospira multiformis.
KEGG pathway nmu02030
Class: Cellular Processes > Cell motility

Chemotaxis is the process by which cells sense chemical gradients in their environment and then move towards more favorable conditions. In chemotaxis, events at the receptors control autophosphorylation of the CheA histidine kinase, and the phosphohistidine is the substrate for the response regulator CheY, which catalyzes the transfer of the phosphoryl group to a conserved aspartate. The resulting CheY-P can interact with the switch mechanism in the motor. This interaction causes a change in behavior, such as in direction or speed of rotation of flagella.
